# Biosynthesis of siderophore group nonribosomal peptides - Streptomyces spongiicola
KEGG pathway sspo01053
Organism: Streptomyces spongiicola (Prokaryotes > Bacteria > Actinomycetota > Streptomyces)
The steps and any description are KEGG's general ones. This genome's genes are matched to them by orthology.
Class: Metabolism > Metabolism of terpenoids and polyketides

Reactions:
* 2,3-Dihydroxybenzoate => Enterochelin. 6 ATP + 3 2,3-Dihydroxybenzoate + 3 L-Serine <=> Enterochelin + 6 AMP + 6 Diphosphate (R07644, EC 6.3.2.14). Catalysed by enterobactin synthetase component D / holo-[acyl-carrier protein] synthase: DDQ41_28735; 2,3-dihydroxybenzoate---[aryl-carrier protein] ligase: DDQ41_25540.

Compounds on the reference map, across all species:
Citrate; 2,3-Dihydroxybenzoate; 3,4-Dihydroxybenzoate; Chorismate; Spermidine; Salicylate; Isochorismate; 3-Dehydroshikimate; (2S,3S)-2,3-Dihydro-2,3-dihydroxybenzoate; Enterochelin; Vibriobactin; Pyochelin; Yersiniabactin; Mycobactin S; Corynebactin; Myxochelin A; Myxochelin B; 3,4-Dihydroxybenzoyl-[aryl-carrier protein]; (3,4-Dihydroxybenzoyl)adenylate; N-Citryl-spermidine; N1-(3,4-Dihydroxybenzoyl)-N8-citryl spermidine; N8,N'8-Citryl-bis(spermidine); N1-(3,4-Dihydroxybenzoyl)-N8,N'8-citryl-bis(spermidine); Petrobactin

Related pathways:
* Phenylalanine, tyrosine and tryptophan biosynthesis
